Regulation of seed germination and coleoptile growth under submergence and normal gravity environment

Organism: Sesamum indicum
Source: Plant Reactome R-SIN-9826782; GO: gravitropism (GO:0009630)

Inferred computationally, by protein orthology, from the curated rice pathway; names of forms and residue numbers follow that pathway's proteins.

Parent pathway: Gravitropism under normal or artificial gravity environments

Steps (the source gives no order; links and order are inferred where one step's product is used by another):

(1) Expression of OSTCP18
Outputs: Homologues of OSTCP18
Compartment: nucleoplasm
Where:
  Homologues of OSTCP18 = any of LOC105168872, LOC105157996
Followed by: step 2

(2) Expression of OSERF32
Outputs: Homologues of OSERF32
Compartment: nucleoplasm
Activators (+): Homologues of OSTCP18
Where:
  Homologues of OSERF32 = any of SIN_1018539, LOC105170681, LOC105173325
Followed by: step 12

(3) Expression of EREBP129
Outputs: Homologues of EREBP129
Compartment: nucleoplasm
Where:
  Homologues of EREBP129 = any of EREBP129 (LOC105161286), EREBP129 (LOC105156414)
Followed by: step 6

(4) Expression of OSH1
Outputs: LOC105159076
Compartment: nucleoplasm
Followed by: step 12

(5) Expression of OSH15
Outputs: OSH15 (LOC105159076)
Compartment: nucleoplasm
Followed by: step 6

(6) Expression of OSH71
Outputs: Homologues of OSH71
Compartment: nucleoplasm
Activators (+): Homologues of EREBP129 | OSH15 (LOC105159076) | Homologues of OSH71
Where:
  Homologues of OSH71 = any of OSH71 (LOC105172431), OSH71 (LOC105168958)

(7) Expression of OSNAC1
Outputs: Homologues of OsNAC2
Compartment: nucleoplasm
Where:
  Homologues of OsNAC2 = any of LOC105177269, LOC105167649
Followed by: step 12

(8) Expression of OSWRKY24
Outputs: WRKY25
Compartment: nucleoplasm
Followed by: step 12

(9) Expression of OSWRKY71
Outputs: Homologues of Os06g0649000
Compartment: nucleoplasm
Where:
  Homologues of Os06g0649000 = any of SIN_1010783, LOC105158311, SIN_1021618, SIN_1021622
Followed by: step 12

(10) Expression of OSWRKY70
Outputs: WRKY25
Compartment: nucleoplasm
Followed by: step 12

(11) Expression of OSWRKY74
Outputs: LOC105173493
Compartment: nucleoplasm
Followed by: step 12

(12) Expression of OSBBX6
Outputs: Homologues of OsBBX6
Compartment: nucleoplasm
Activators (+): Homologues of DREB1G | Homologues of OSERF32 | LOC105159076 | Homologues of OsNAC2 | WRKY25 | Homologues of Os06g0649000 | LOC105173493
Where:
  Homologues of OsBBX6 = any of LOC105166082, SIN_1014743, LOC105159576
  Homologues of DREB1G = any of DREB1G (LOC105160523), DREB1G (LOC105164148), DREB1G (SIN_1017801)

(13) Expression of OsJMJ-C4
Outputs: Homologues of OsJMJ-C4
Compartment: nucleoplasm
Where:
  Homologues of OsJMJ-C4 = any of SIN_1008388, SIN_1025481

(14) Expression of DCA1
Outputs: Homologues of DCA1
Compartment: nucleoplasm
Where:
  Homologues of DCA1 = any of LOC105169945, SIN_1004459

(15) Expression of Os02g0646200
Outputs: Homologues of OsBBX6
Compartment: nucleoplasm

(16) Expression of Os02g0713700
Outputs: Homologues of Os02g0713700
Compartment: nucleoplasm
Where:
  Homologues of Os02g0713700 = any of SOB3, LOC105178278

(17) Expression of Os05g0589400
Outputs: Homologues of Os05g0589400
Compartment: nucleoplasm
Where:
  Homologues of Os05g0589400 = any of LOC105173606, LOC105161836

(18) Expression of OSERF20
Outputs: Homologues of OSERF20
Compartment: nucleoplasm
Where:
  Homologues of OSERF20 = any of SIN_1015594, SIN_1017805, SIN_1016588

(19) Expression of OSCOL16
Outputs: Homologues of OSCOL16
Compartment: nucleoplasm
Where:
  Homologues of OSCOL16 = any of BBX16, SIN_1013665, LOC105156736

(20) Expression of OSMYB48
Outputs: Homologues of OSMYB48
Compartment: nucleoplasm
Where:
  Homologues of OSMYB48 = any of MYB59, LOC105170662

(21) Expression of OSMYB61
Outputs: Homologues of OsMYB61
Compartment: nucleoplasm
Where:
  Homologues of OsMYB61 = any of LOC105169011, LOC105172468

(22) Expression of HSFB4A
Outputs: Homologues of HSFB4A
Compartment: nucleoplasm
Where:
  Homologues of HSFB4A = any of HSFB4A (LOC105166271), HSFB4A (SIN_1011428)

(23) Expression of HOX12
Outputs: Homologues of HOX12/ OsGT1
Compartment: nucleoplasm
Where:
  Homologues of HOX12/ OsGT1 = any of HOX12/ OsGT1 (LOC105176197), HOX12/ OsGT1 (LOC105177969)

(24) Expression of OSMYB55
Outputs: LOC105165053
Compartment: nucleoplasm

(25) Expression of OsbHLH96
Outputs: Homologues of OsbHLH96
Compartment: nucleoplasm
Where:
  Homologues of OsbHLH96 = any of SIN_1025174, SIN_1004122

(26) Expression of OsYABBY6
Outputs: Homologues of OsYABBY6
Compartment: nucleoplasm
Where:
  Homologues of OsYABBY6 = any of OsYABBY6 (LOC105170081), OsYABBY6 (SIN_1015126)

Participating genes (51): BBX16, LOC105156414, LOC105156736, LOC105157996, LOC105158311, LOC105159076, LOC105159576, LOC105160523, LOC105161286, LOC105161836, LOC105164148, LOC105165053, LOC105166082, LOC105166271, LOC105167649, LOC105168872, LOC105168958, LOC105169011, LOC105169945, LOC105170081, LOC105170662, LOC105170681, LOC105172431, LOC105172468, LOC105173325, LOC105173493, LOC105173606, LOC105176197, LOC105177269, LOC105177969, LOC105178278, MYB59, SIN_1004122, SIN_1004459, SIN_1008388, SIN_1010783, SIN_1011428, SIN_1013665, SIN_1014743, SIN_1015126, SIN_1015594, SIN_1016588, SIN_1017801, SIN_1017805, SIN_1018539, SIN_1021618, SIN_1021622, SIN_1025174, SIN_1025481, SOB3, WRKY25